EMBL GEMs Flavobacterium sasangense DSM 21067: Oxidative Phosphorylation
Organism: Flavobacterium sasangense DSM 21067
6 reactions and 8 genes.
The model file names no subsystems; reactions are grouped by the subsystem or pathway that their identifiers have in BiGG, VMH, KEGG or MetaCyc, so a group may be only a fragment of its pathway.

- ATP [cytosol] + H2O [cytosol] + Calcium [extracellular space] -> ADP [cytosol] + Calcium [cytosol] + H+ [cytosol] + Phosphate [cytosol]. Calcium transport via ABC system (EC 3.6.3.8), encoded by WP_026725053.1.
- H+ + Menaquinone 8 + NADH -> Menaquinol 8 + NAD+ in the cytosol. NADH dehydrogenase (menaquinone-8 & 0 protons), encoded by WP_026726368.1.
- H+ + NADH + Ubiquinone-8 -> NAD+ + Ubiquinol-8 in the cytosol. NADH dehydrogenase (ubiquinone-8 ), encoded by WP_026726368.1.
- H+ + NADPH + Oxidized thioredoxin -> NADP+ + Reduced thioredoxin in the cytosol. Thioredoxin reductase (NADPH) (EC 1.8.1.9), encoded by WP_026724375.1 or WP_026724437.1 or WP_026724826.1 or WP_026725928.1 or WP_026726699.1 or (WP_026724422.1 and WP_026724826.1) or (WP_026724826.1 and WP_026726699.1).
- 2-Demethylmenaquinol 8 [cytosol] + Dimethyl sulfoxide [extracellular space] -> 2-Demethylmenaquinone 8 [cytosol] + Dimethyl sulfide [extracellular space] + H2O [extracellular space]. Dimethyl sulfoxide reductase (Demethylmenaquinol 8), no gene assigned.
- 2-Demethylmenaquinone 8 + H+ + NADH -> 2-Demethylmenaquinol 8 + NAD+ in the cytosol. NADH dehydrogenase (demethylmenaquinone-8 & 0 protons), encoded by WP_026726368.1.

Genes: WP_026725053.1, WP_026726368.1, WP_026724375.1, WP_026724437.1, WP_026724826.1, WP_026725928.1, WP_026726699.1, WP_026724422.1